Organism: Metabacillus indicus. Proteins placed by automatic annotation (unreviewed entries).

Sub-pathway: L-glutamate from L-proline
Step 1 of 2: proline dehydrogenase (EC 1.5.5.2). Genes: GS18_0220825 (A0A084GIX0), GS18_0218135 (A0A084GKP2), GS18_0210255 (A0A084GW05)
  L-proline + a quinone = (S)-1-pyrroline-5-carboxylate + a quinol + H(+) [RHEA:23784]
Step 2 of 2: L-glutamate gamma-semialdehyde dehydrogenase (EC 1.2.1.88). Genes: rocA (GS18_0220830, A0A084GIX1)
  L-glutamate 5-semialdehyde + NAD(+) + H2O = L-glutamate + NADH + 2 H(+) [RHEA:30235]

Pathway: L-proline degradation into L-glutamate (amino-acid degradation) in Metabacillus indicus.
